Organism: Saccharum spontaneum
Source: MapMan bin assignment (PLAZA 5.0)

Genes assigned to this bin (4):
Sspon.01G0020700-1A, Sspon.01G0020700-2B, Sspon.01G0020700-3C, Sspon.01G0020700-4D

MapMan bin: Phytohormone action > abscisic acid > biosynthesis > neoxanthin biosynthesis cofactor (NXD1)
Identifier: 11.1.1.3
Parent bin: Phytohormone action > abscisic acid > biosynthesis
